Pathway: Lipopolysaccharide biosynthesis - Microbulbifer variabilis
KEGG pathway mvb00540
Organism: Microbulbifer variabilis (Prokaryotes > Bacteria > other Gammaproteobacteria > Microbulbifer)
The steps and any description are KEGG's general ones. This genome's genes are matched to them by orthology.
Only part of this genome's gene assignments is listed here.
Class: Metabolism > Glycan biosynthesis and metabolism

[KDO2-lipid A biosynthesis, Raetz pathway, LpxL-LpxM type (module M00060, partly present)]
Step 1: UDP-N-acetyl-alpha-D-glucosamine => UDP-3-O-(3-hydroxytetradecanoyl)-N-acetylglucosamine. (3R)-3-Hydroxytetradecanoyl-[acyl-carrier protein] + UDP-N-acetyl-alpha-D-glucosamine <=> Acyl-carrier protein + UDP-3-O-(3-hydroxytetradecanoyl)-N-acetylglucosamine (R04567, EC 2.3.1.129). Catalysed by UDP-N-acetylglucosamine acyltransferase: lpxA (MJO52_14875).
Step 2: UDP-3-O-(3-hydroxytetradecanoyl)-N-acetylglucosamine => UDP-3-O-(3-hydroxytetradecanoyl)-D-glucosamine. UDP-3-O-(3-hydroxytetradecanoyl)-N-acetylglucosamine + H2O <=> UDP-3-O-(3-hydroxytetradecanoyl)-D-glucosamine + Acetate (R04587, EC 3.5.1.108). Catalysed by UDP-3-O-[3-hydroxymyristoyl] N-acetylglucosamine deacetylase: lpxC (MJO52_15890).
Step 3: UDP-3-O-(3-hydroxytetradecanoyl)-D-glucosamine => UDP-2,3-bis(3-hydroxytetradecanoyl)glucosamine. UDP-3-O-(3-hydroxytetradecanoyl)-D-glucosamine + (3R)-3-Hydroxytetradecanoyl-[acyl-carrier protein] <=> UDP-2,3-bis(3-hydroxytetradecanoyl)glucosamine + Acyl-carrier protein (R04550, EC 2.3.1.191). Catalysed by UDP-3-O-[3-hydroxymyristoyl] glucosamine N-acyltransferase: lpxD (MJO52_14885).
Step 4: UDP-2,3-bis(3-hydroxytetradecanoyl)glucosamine => Lipid X. UDP-2,3-bis(3-hydroxytetradecanoyl)glucosamine + H2O <=> UMP + Lipid X (R04549, EC 3.6.1.54). Catalysed by UDP-2,3-diacylglucosamine hydrolase: MJO52_13090.
Step 5: UDP-2,3-bis(3-hydroxytetradecanoyl)glucosamine + Lipid X => Lipid A disaccharide. UDP-2,3-bis(3-hydroxytetradecanoyl)glucosamine + Lipid X <=> UDP + Lipid A disaccharide (R04606, EC 2.4.1.182). Catalysed by lipid-A-disaccharide synthase: lpxB (MJO52_14870).
Step 6: Lipid A disaccharide => 2,3,2'3'-Tetrakis(3-hydroxytetradecanoyl)-D-glucosaminyl-1,6-beta-D-glucosamine 1,4'-bisphosphate. ATP + Lipid A disaccharide <=> ADP + 2,3,2'3'-Tetrakis(3-hydroxytetradecanoyl)-D-glucosaminyl-1,6-beta-D-glucosamine 1,4'-bisphosphate (R04657, EC 2.7.1.130). Catalysed by tetraacyldisaccharide 4'-kinase: lpxK (MJO52_10090).
Step 7: 2,3,2'3'-Tetrakis(3-hydroxytetradecanoyl)-D-glucosaminyl-1,6-beta-D-glucosamine 1,4'-bisphosphate => 3-Deoxy-D-manno-octulosonyl-lipid IV(A). 2,3,2'3'-Tetrakis(3-hydroxytetradecanoyl)-D-glucosaminyl-1,6-beta-D-glucosamine 1,4'-bisphosphate + CMP-3-deoxy-D-manno-octulosonate <=> 3-Deoxy-D-manno-octulosonyl-lipid IV(A) + CMP (R04658, EC 2.4.99.12). Catalysed by 3-deoxy-D-manno-octulosonic-acid transferase: waaA (MJO52_19125).
Step 8: 3-Deoxy-D-manno-octulosonyl-lipid IV(A) => KDO2-lipid IVA. 3-Deoxy-D-manno-octulosonyl-lipid IV(A) + CMP-3-deoxy-D-manno-octulosonate <=> KDO2-lipid IVA + CMP (R05074, EC 2.4.99.13). Catalysed by 3-deoxy-D-manno-octulosonic-acid transferase: waaA.
Step 9: KDO2-lipid IVA => Lauroyl-KDO2-lipid IV(A). Dodecanoyl-[acyl-carrier protein] + KDO2-lipid IVA <=> Lauroyl-KDO2-lipid IV(A) + Acyl-carrier protein (R05146, EC 2.3.1.241). Catalysed by Kdo2-lipid IVA lauroyltransferase/acyltransferase: MJO52_00085, lpxL (MJO52_04025).
Step 10: Lauroyl-KDO2-lipid IV(A) => KDO2-lipid A. Reaction R05075.

[Further reactions]
Octadecanoyl-[acyl-carrier protein] + H. pylori KDO2-lipid IVA <=> Stearoyl-KDO2-lipid IVA + Acyl-carrier protein (R12193, EC 2.3.1.-). Catalysed by Kdo2-lipid IVA lauroyltransferase/acyltransferase: MJO52_00085, lpxL.
3-Deoxy-D-manno-octulosonyl-lipid IV(A) + CMP-3-deoxy-D-manno-octulosonate <=> Di[3-deoxy-D-manno-octulosonyl]-lipid IV(A) + CMP (R06285, EC 2.4.99.13). Catalysed by 3-deoxy-D-manno-octulosonic-acid transferase: waaA.

[Other genes on the map]
MJO52_19150: O-antigen ligase family protein [K02847; EC 2.4.99.26]
